# Arginine and proline metabolism - Clostridium cadaveris
KEGG pathway ccaa00330
Organism: Clostridium cadaveris (Prokaryotes > Bacteria > Clostridia > Clostridium)
The steps and any description are KEGG's general ones. This genome's genes are matched to them by orthology.
Class: Metabolism > Amino acid metabolism

Reactions
- L-Arginine => Agmatine. L-Arginine <=> Agmatine + CO2 (R00566, EC 4.1.1.19). Catalysed by arginine decarboxylase: KQH81_08950.
- N4-Acetylaminobutanal => 4-Acetamidobutanoate. N4-Acetylaminobutanal + NAD+ + H2O <=> 4-Acetamidobutanoate + NADH + H+ (R05050, EC 1.2.1.3). Catalysed by aldehyde dehydrogenase (NAD+): KQH81_14670.
- (S)-1-Pyrroline-5-carboxylate <=> L-Proline. L-Proline + NADP+ <=> (S)-1-Pyrroline-5-carboxylate + NADPH + H+ (R01251, EC 1.5.1.2). Catalysed by pyrroline-5-carboxylate reductase: proC (KQH81_14210).
- (S)-1-Pyrroline-5-carboxylate <=> L-Proline. L-Proline + NAD+ <=> (S)-1-Pyrroline-5-carboxylate + NADH + H+ (R01248, EC 1.5.1.2). Catalysed by pyrroline-5-carboxylate reductase: proC.
- L-Arginine => L-Ornithine. L-Arginine + H2O <=> L-Ornithine + Urea (R00551, EC 3.5.3.1). Catalysed by arginase: rocF (KQH81_02705).
- 4-Aminobutyraldehyde => 4-Aminobutanoate. 4-Aminobutyraldehyde + NADP+ + H2O <=> 4-Aminobutanoate + NADPH + H+ (R01986, EC 1.2.1.3). Catalysed by aldehyde dehydrogenase (NAD+): KQH81_14670.
- 4-Aminobutyraldehyde => 4-Aminobutanoate. 4-Aminobutyraldehyde + NAD+ + H2O <=> 4-Aminobutanoate + NADH + H+ (R02549, EC 1.2.1.3). Catalysed by aldehyde dehydrogenase (NAD+): KQH81_14670.
- Putrescine => N-Acetylputrescine. Acetyl-CoA + Putrescine <=> CoA + N-Acetylputrescine (R01154, EC 2.3.1.57). Catalysed by diamine N-acetyltransferase: KQH81_16365.
- Creatinine <=> Creatine. Creatinine + H2O <=> Creatine (R01884, EC 3.5.2.10). Catalysed by creatinine amidohydrolase: KQH81_00900, KQH81_14495.
- L-1-Pyrroline-3-hydroxy-5-carboxylate => Hydroxyproline. Hydroxyproline + NAD+ <=> L-1-Pyrroline-3-hydroxy-5-carboxylate + NADH + H+ (R03291, EC 1.5.1.2). Catalysed by pyrroline-5-carboxylate reductase: proC.
- Hydroxyproline => (S)-1-Pyrroline-5-carboxylate. Hydroxyproline <=> (S)-1-Pyrroline-5-carboxylate + H2O (R11819, EC 4.2.1.172). Catalysed by trans-4-hydroxy-L-proline dehydratase: KQH81_14215.
- L-1-Pyrroline-3-hydroxy-5-carboxylate => Hydroxyproline. Hydroxyproline + NADP+ <=> L-1-Pyrroline-3-hydroxy-5-carboxylate + NADPH + H+ (R03293, EC 1.5.1.2). Catalysed by pyrroline-5-carboxylate reductase: proC.
- L-erythro-4-Hydroxyglutamate => (4R)-4-Hydroxy-2-oxoglutarate. L-erythro-4-Hydroxyglutamate + 2-Oxoglutarate <=> (4R)-4-Hydroxy-2-oxoglutarate + L-Glutamate (R05052, EC 2.6.1.1). Catalysed by aspartate aminotransferase: KQH81_08325.
- L-Proline <=> D-Proline (R01255, EC 5.1.1.4). Catalysed by proline racemase: KQH81_13615.
- D-Proline => 5-Aminopentanoate. 5-Aminopentanoate <=> D-Proline (R02825, EC 1.21.4.1). Catalysed by D-proline reductase (dithiol) PrdA: prdA (KQH81_13640); D-proline reductase (dithiol) PrdB: prdB (KQH81_13630).
- L-Ornithine <=> L-Proline. L-Ornithine <=> L-Proline + Ammonia (R00671, EC 4.3.1.12). Catalysed by ornithine cyclodeaminase: KQH81_04965.

Other genes on the map
- KQH81_16605: hypothetical protein [K28013; EC 4.3.1.12]
